A KEGG organism pathway
Organism: Maniola jurtina (meadow brown) (Eukaryotes > Animals > Insects > Lepidoptera)
Genes are placed on KEGG's reference pathway by orthology. The organism may not use every step.

Interactions and regulation (reference wiring, genes placed by orthology):
Cbp80 binds Cbp20 and Upf1.
Cpsf5 binds Cpsf6.
The complex of Cpsf73 + CPSF2 + CPSF1 binds the complex of Wdr33 + Wdr82 + flw/123871301 [PPP1C] + Ssu72.
sbr/123876797 [NXF] binds Nxt1.
Sym binds the complex of CstF50 + CstF64 + su(f).
Hrb27C/Rbp6/123878835 [MSI] binds Pabp.
eRF1 binds the complex of Upf1 + Upf2.
The complex of Upf1 + Upf2 binds eRF3.
eRF3 binds Pabp.
nonC binds mts group (mts, tws, wdb, Pp2A-29B, 123864763 [PPP2R3], 123865654 [PPP2R3], 123875246 [PPP2R5]).
nonC activates Upf1 by phosphorylation and binding.
mts group binds Smg5.
Smg5 binds Upf1.
HBS1 binds pelo.

Genes:
Cbp80 (123874222): nuclear cap-binding protein subunit 1 [K12882]
Cbp20 (123864328): nuclear cap-binding protein subunit 2 [K12883]
tsu (123879047): RNA-binding protein 8A [K12876]
mago (123864681): protein mago nashi [K12877]
eIF4AIII (123874757): eukaryotic initiation factor 4A-III [K13025; EC 5.6.2.7]
Bin1 (123870329): histone deacetylase complex subunit SAP18 [K14324]
Pnn (123875276): pinin [K13114]
123872595: RNA-binding protein with serine-rich domain 1-A-like isoform X1 [K14325]
Ref1 (123872777): THO complex subunit 4-B isoform X1 [K12881]
Dbp80 (123866304): DEAD-box helicase Dbp80 [K18655; EC 5.6.2.7]
Gle1 (123874846): mRNA export factor Gle1 [K18723]
sbr (123873156): nuclear RNA export factor 1 [K14284]
123876797: nuclear RNA export factor 1-like [K14284]
Nxt1 (123874899): NTF2-related export protein [K14285]
Hel25E (123871331): ATP-dependent RNA helicase WM6 [K12812; EC 5.6.2.7]
Pym (123872250): partner of Y14 and mago [K14294]
Srrm1 (123867231): serine/arginine repetitive matrix protein 1-like isoform X1 [K13171]
mRNA-cap (123867912): mRNA-capping enzyme isoform X1 [K13917; EC 2.7.7.50, 3.6.1.74]
Rnmt (123881238): mRNA cap guanine-N7 methyltransferase [K00565; EC 2.1.1.56]
123864310: TAR DNA-binding protein 43-like [K23600]
TBPH (123868150): TAR DNA-binding protein 43-like [K23600]
123879809: TAR DNA-binding protein 43-like [K23600]
Pabp2 (123875428): polyadenylate-binding protein 2-B [K14396]
Cpsf5 (123879466): cleavage and polyadenylation specificity factor subunit 5 [K14397]
Cpsf6 (123876410): cleavage and polyadenylation specificity factor subunit 6 isoform X1 [K14398]
hrg (123878223): poly(A) polymerase type 3 isoform X1 [K14376; EC 2.7.7.19]
cbc (123874861): protein CLP1 homolog [K14399; EC 2.7.1.78]
CPSF1 (123865022): cleavage and polyadenylation specificity factor subunit 1 isoform X1 [K14401]
CPSF2 (123875123): probable cleavage and polyadenylation specificity factor subunit 2 [K14402]
Cpsf73 (123875909): cleavage and polyadenylation specificity factor 73 [K14403; EC 3.1.27.-]
Wdr33 (123873629): pre-mRNA 3' end processing protein WDR33 [K15542]
Wdr82 (123866075): WD repeat-containing protein 82 [K14962]
123871301: serine/threonine-protein phosphatase alpha-2 isoform isoform X1 [K06269; EC 3.1.3.16]
flw (123872936): serine/threonine-protein phosphatase PP1-beta catalytic subunit isoform X1 [K06269; EC 3.1.3.16]
Ssu72 (123866313): RNA polymerase II subunit A C-terminal domain phosphatase SSU72 [K15544; EC 3.1.3.16]
CstF50 (123878422): cleavage stimulation factor subunit 1 [K14406]
CstF64 (123869118): cleavage stimulation factor subunit 2 tau variant [K14407]
su(f) (123871047): protein suppressor of forked [K14408]
Sym (123872942): symplekin isoform X1 [K06100]
Hrb27C (123874319): heterogeneous nuclear ribonucleoprotein 27C isoform X1 [K14411]
123878835: RNA-binding protein Musashi homolog 2-like isoform X1 [K14411]
Rbp6 (123880913): RNA-binding protein Musashi homolog Rbp6 isoform X1 [K14411]
Pabp (123870671): polyadenylate-binding protein 1-A [K13126]
eRF1 (123878623): eukaryotic peptide chain release factor subunit 1 isoform X1 [K03265]
eRF3 (123871795): eukaryotic peptide chain release factor GTP-binding subunit ERF3A isoform X1 [K03267]
Upf1 (123874515): regulator of nonsense transcripts 1 [K14326; EC 5.6.2.5, 5.6.2.3]
Upf2 (123868382): regulator of nonsense transcripts 2 isoform X1 [K14327]
nonC (123868472): serine/threonine-protein kinase SMG1 [K08873; EC 2.7.11.1]
Smg5 (123874174): protein SMG5 [K11125]
mts (123873526): serine/threonine-protein phosphatase 2A catalytic subunit beta isoform isoform X1 [K04382; EC 3.1.3.16]
Pp2A-29B (123877673): serine/threonine-protein phosphatase PP2A 65 kDa regulatory subunit [K03456]
tws (123877720): serine/threonine-protein phosphatase 2A 55 kDa regulatory subunit B alpha isoform [K04354]
123864763: uncharacterized protein LOC123864763 isoform X1 [K11583]
123865654: serine/threonine-protein phosphatase 2A regulatory subunit B'' subunit gamma-like isoform X1 [K11583]
wdb (123874892): serine/threonine-protein phosphatase 2A 56 kDa regulatory subunit epsilon isoform [K11584]
123875246: serine/threonine-protein phosphatase 2A 56 kDa regulatory subunit gamma isoform-like isoform X1 [K11584]
HBS1 (123864772): protein HBS1 [K14416]
pelo (123881215): protein pelota [K06965]

This pathway is mRNA surveillance pathway - Maniola jurtina (meadow brown).
KEGG pathway mju03015
Class: Genetic Information Processing > Translation

The mRNA surveillance pathway is a quality control mechanism that detects and degrades abnormal mRNAs. These pathways include nonsense-mediated mRNA decay (NMD), nonstop mRNA decay (NSD), and no-go decay (NGD). NMD is a mechanism that eliminates mRNAs containing premature translation-termination codons (PTCs). In vertebrates, PTCs trigger efficient NMD when located upstream of an exon junction complex (EJC). Upf3, together with Upf1 and Upf2, may signal the presence of the PTC to the 5'end of the transcript, resulting in decapping and rapid exonucleolytic digestion of the mRNA. In the NSD pathway, which targets mRNAs lacking termination codons, the ribosome is believed to translate through the 3' untranslated region and stall at the end of the poly(A) tail. NSD involves an eRF3-like protein, Ski7p, which is hypothesized to bind the empty A site of the ribosome and recruit the exosome to degrade the mRNA from the 3' end. NGD targets mRNAs with stalls in translation elongation for endonucleolytic cleavage in a process involving the Dom34 and Hbs1 proteins.
